Ubiquinone biosynthesis in Nitratiruptor SB155-2

Genome GCF_000010325.1 (Campylobacterota); 5 of 9 orthologous groups present.

- UbiA, 4-hydroxybenzoate polyprenyltransferase (COG0382; EC 2.5.1.39): NIS_RS01660 (WP_012081681.1, 286 aa)
- UbiD, 3-polyprenyl-4-hydroxybenzoate decarboxylase catalytic subunit (COG0043; EC 4.1.1.98): NIS_RS04605 (WP_012082221.1, 599 aa)
- UbiX, 3-polyprenyl-4-hydroxybenzoate decarboxylase partner subunit (COG0163; EC 2.5.1.129): NIS_RS04470 (WP_012082196.1, 174 aa)
- AarF, Probable protein kinase of UbiI (COG0661): NIS_RS06190 (WP_197524218.1, 473 aa)
- UbiG, 2-polyprenyl-6-hydroxyphenol methylase (COG2227; EC 2.1.1.222): NIS_RS05180 (WP_012082332.1, 166 aa), NIS_RS07010 (WP_012082676.1, 193 aa), NIS_RS10080 (WP_012082766.1, 421 aa)
Not found in this genome: UbiC (COG3161), UbiH (COG0654), COQ7 (COG2941), COQ4 (COG5031)
